Menaquinone biosynthesis in Corynebacterium lowii

Class: Quinol/quinone metabolism. Proteins placed by automatic annotation (unreviewed entries).

Sub-pathway: menaquinol from 1,4-dihydroxy-2-naphthoate
Step 1 of 2: 1,4-dihydroxy-2-naphthoate polyprenyltransferase (EC 2.5.1.74). Genes: menA (Clow_00394, A0A0Q1E3P8)
  an all-trans-polyprenyl diphosphate + 1,4-dihydroxy-2-naphthoate + H(+) = a 2-demethylmenaquinol + CO2 + diphosphate [RHEA:26478]
Step 2 of 2: demethylmenaquinone methyltransferase (EC 2.1.1.163). Genes: ubiE (Clow_00405, A0A0Q0YY81)
  a 2-demethylmenaquinol + S-adenosyl-L-methionine = a menaquinol + S-adenosyl-L-homocysteine + H(+) [RHEA:42640]

Not placed at a step:
Member: o-succinylbenzoate synthase (EC 4.2.1.113). Genes: ykfB (Clow_00400, A0A0Q0ULR7)
  (1R,6R)-6-hydroxy-2-succinyl-cyclohexa-2,4-diene-1-carboxylate = 2-succinylbenzoate + H2O [RHEA:10196]
Member: 2-succinyl-5-enolpyruvyl-6-hydroxy-3-cyclohexene-1-carboxylic-acid synthase (EC 2.2.1.9). Genes: menD (Clow_00402, A0A0Q0ZBE8)
  isochorismate + 2-oxoglutarate + H(+) = 5-enolpyruvoyl-6-hydroxy-2-succinyl-cyclohex-3-ene-1-carboxylate + CO2 [RHEA:25593]
Member: 1,4-dihydroxy-2-naphthoyl-CoA synthase (EC 4.1.3.36). Genes: menB (Clow_00399, A0A0Q0U5P1)
  2-succinylbenzoyl-CoA + H(+) = 1,4-dihydroxy-2-naphthoyl-CoA + H2O [RHEA:26562]
